CDP-diacylglycerol biosynthesis in Steroidobacter agaridevorans

Class: Phospholipid metabolism. Proteins placed by automatic annotation (unreviewed entries).

Sub-pathway: CDP-diacylglycerol from sn-glycerol 3-phosphate
Step 1 of 3: glycerol-3-phosphate 1-O-acyltransferase (EC 2.3.1.15). Genes: plsB (GCM10011487_10200, A0A829Y716)
  sn-glycerol 3-phosphate + an acyl-CoA = a 1-acyl-sn-glycero-3-phosphate + CoA [RHEA:15325]
Step 3 of 3: phosphatidate cytidylyltransferase (EC 2.7.7.41). Genes: cdsA-1 (GCM10011487_27440, A0A829YBI4)
  a 1,2-diacyl-sn-glycero-3-phosphate + CTP + H(+) = a CDP-1,2-diacyl-sn-glycerol + diphosphate [RHEA:16229]
